Organism: Streptomyces scabiei 87.22. Proteins placed by automatic annotation (unreviewed entries).

Sub-pathway: 2-oxobutanoate from pyruvate
Step 1 of 3: (R)-citramalate synthase (EC 2.3.3.21). Genes: SCAB_26871 (C9Z581)
  pyruvate + acetyl-CoA + H2O = (3R)-citramalate + CoA + H(+) [RHEA:19045]

Sub-pathway: L-isoleucine from 2-oxobutanoate
Step 1 of 4: acetolactate synthase (EC 2.2.1.6). Genes: ilvN (SCAB_27071, C9Z5A1), SCAB_27081 (C9Z5A2)
  2 pyruvate + H(+) = (2S)-2-acetolactate + CO2 [RHEA:25249]
Step 2 of 4: ketol-acid reductoisomerase (NADP(+)) (EC 1.1.1.86); ketol-acid reductoisomerase [NAD(P)(+)] (EC 1.1.1.383). Genes: ilvC (SCAB_27061, C9Z5A0)
  (2R)-2,3-dihydroxy-3-methylbutanoate + NADP(+) = (2S)-2-acetolactate + NADPH + H(+) [RHEA:22068]
  (2R,3R)-2,3-dihydroxy-3-methylpentanoate + NADP(+) = (S)-2-ethyl-2-hydroxy-3-oxobutanoate + NADPH + H(+) [RHEA:13493]
Step 3 of 4: dihydroxy-acid dehydratase (EC 4.2.1.9). Genes: ilvD (SCAB_39291, C9Z0P6)
  (2R,3R)-2,3-dihydroxy-3-methylpentanoate = (S)-3-methyl-2-oxopentanoate + H2O [RHEA:27694]
  (2R)-2,3-dihydroxy-3-methylbutanoate = 3-methyl-2-oxobutanoate + H2O [RHEA:24809]
Step 4 of 4: branched-chain-amino-acid transaminase (EC 2.6.1.42). Genes: SCAB_26941 (C9Z588)
  L-valine + 2-oxoglutarate = 3-methyl-2-oxobutanoate + L-glutamate [RHEA:24813]
  L-leucine + 2-oxoglutarate = 4-methyl-2-oxopentanoate + L-glutamate [RHEA:18321]
  L-isoleucine + 2-oxoglutarate = (S)-3-methyl-2-oxopentanoate + L-glutamate [RHEA:24801]

Pathway: L-isoleucine biosynthesis (amino-acid biosynthesis) in Streptomyces scabiei 87.22.
